A KEGG organism pathway
Organism: Streptomyces castrisilvae (Prokaryotes > Bacteria > Actinomycetota > Streptomyces)
Projected from a reference pathway through KEGG orthologs, so not all of it need apply to this organism.
Only part of this genome's gene assignments is listed here.

Reactions:
4-Methylbenzyl alcohol => p-Tolualdehyde. 4-Methylbenzyl alcohol + NAD+ <=> p-Tolualdehyde + NADH + H+ (R05282, EC 1.1.1.90). Catalysed by aryl-alcohol dehydrogenase: P8A18_31045.
2-Methylbenzyl alcohol => 2-Methylbenzaldehyde. 2-Methylbenzyl alcohol + NAD+ <=> 2-Methylbenzaldehyde + NADH + H+ (R05348, EC 1.1.1.90). Catalysed by aryl-alcohol dehydrogenase: P8A18_31045.
3-Methylbenzyl alcohol => 3-Methylbenzaldehyde. 3-Methylbenzyl alcohol + NAD+ <=> 3-Methylbenzaldehyde + NADH + H+ (R05347, EC 1.1.1.90). Catalysed by aryl-alcohol dehydrogenase: P8A18_31045.
4-Hydroxy-2-oxopentanoate => Pyruvate + Acetaldehyde. Acetaldehyde + Pyruvate <=> 4-Hydroxy-2-oxopentanoate (R00750, EC 4.1.3.39). Catalysed by 4-hydroxy 2-oxovalerate aldolase: dmpG (P8A18_03505), dmpG (P8A18_30305).
2-Oxo-5-methyl-cis-muconate => 2-Hydroxy-cis-hex-2,4-dienoate. 2-Oxo-5-methyl-cis-muconate <=> 2-Hydroxy-cis-hex-2,4-dienoate + CO2 (R05374, EC 4.1.1.77). Catalysed by 2-oxo-3-hexenedioate decarboxylase: P8A18_30920.

Name of this pathway: Xylene degradation - Streptomyces castrisilvae
KEGG pathway scat00622
Class: Metabolism > Xenobiotics biodegradation and metabolism
